One subsystem of AGORA2 Propionibacterium propionicum F0230a, a genome-scale metabolic model of Propionibacterium propionicum F0230a, version 2.01: 29 reactions and 36 genes.
Reactions are grouped by the subsystem they have in other AGORA2 strains.

- ATP + Cobinamide + proton ⇌ Adenosyl cobinamide + triphosphate(5-) in the cytoplasm. Cobinamide adenyltransferase (EC 2.5.1.17), encoded by g.27741.CDS.2529 or g.27741.CDS.1074 or g.27741.CDS.1902.
- Adenosyl cobinamide + ATP → Adenosyl cobinamide phosphate + ADP + proton in the cytoplasm. Adenosyl cobinamide kinase (EC 2.7.1.156), encoded by g.27741.CDS.1089 or g.27741.CDS.1239 or g.27741.CDS.1928.
- Adenosyl cobinamide phosphate + GTP + proton → Adenosine-GDP-cobinamide + Diphosphate in the cytoplasm. Adenosyl cobinamide phosphate guanyltransferase (EC 2.7.1.156), encoded by 767029.3.1091_35.peg.
- Adenosine-GDP-cobinamide + N1-(alpha-D-ribosyl)-5,6-dimethylbenzimidazole → Adenosylcobalamin + GMP + proton in the cytoplasm. Adenosylcobalamin 5-phosphate synthase (EC 3.1.3.73), encoded by 767029.3.1092_38.peg.
- Adenosyl cobinamide + GTP → Adenosyl cobinamide phosphate + GDP + proton in the cytoplasm. Adenosyl cobinamide kinase (GTP) (EC 2.7.1.156), encoded by g.27741.CDS.1089 or g.27741.CDS.1239 or g.27741.CDS.1928.
- S-Adenosyl-L-methionine + cobalt-precorrin 3 → S-Adenosyl-L-homocysteine + cobalt-precorrin 4 in the cytoplasm. precorrin-3B C17-methyltransferase (EC 2.1.1.131), encoded by 767029.3.373_7_8.peg or 767029.3.373_7_8.peg.
- S-Adenosyl-L-methionine + Precorrin 1 ⇌ S-Adenosyl-L-homocysteine + dihydrosirohydrochlorin in the cytoplasm. S adenosyl L methionine precorrin 1 C methyltransferase, encoded by g.27741.CDS.213 or g.27741.CDS.214 or g.27741.CDS.1111.
- S-Adenosyl-L-methionine + Uroporphyrinogen III ⇌ S-Adenosyl-L-homocysteine + proton + Precorrin 1 in the cytoplasm. S adenosyl L methionine uroporphyrinogen III C methyltransferase, encoded by g.27741.CDS.1111 or g.27741.CDS.214 or g.27741.CDS.213.
- S-Adenosyl-L-methionine + dihydrosirohydrochlorin → S-Adenosyl-L-homocysteine + proton + Precorrin 3 A in the cytoplasm. precorrin-2 C20-methyltransferase (EC 2.1.1.130), encoded by 767029.3.375.peg.
- Co2+ + dihydrosirohydrochlorin → cobalt-precorrin 2 + 3 proton in the cytoplasm. sirohydrochlorin cobaltochelatase (EC 4.99.1.3), encoded by 767029.3.peg.1223 or 767029.3.peg.372.
- dihydrosirohydrochlorin + Nicotinamide adenine dinucleotide → proton + Nicotinamide adenine dinucleotide - reduced + sirohydrochlorin in the cytoplasm. sirohydrochlorin dehydrogenase (NAD) (EC 1.3.1.76, 2.1.1.107), encoded by 767029.3.1223_1_2.peg or 767029.3.1223_1_2.peg or 767029.3.372_1_2.peg or 767029.3.372_1_2.peg or 767029.3.419_2.peg.
- Fe2+ + sirohydrochlorin → 3 proton + Siroheme in the cytoplasm. sirohydrochlorin ferrochelatase (EC 2.1.1.107, 1.3.1.76, 4.99.1.4), encoded by g.27741.CDS.1707 or g.27741.CDS.1111 or g.27741.CDS.214.
- S-Adenosyl-L-methionine + Cobalt-precorrin-5b → S-Adenosyl-L-homocysteine + cobalt-precorrin 6 in the cytoplasm. Precorrin-5 C1-methyltransferase, step 2, encoded by 767029.3.378_14.peg.
- cobalt-precorrin 6 + proton + Nicotinamide adenine dinucleotide phosphate - reduced → cobalt-dihydro-precorrin 6 + Nicotinamide adenine dinucleotide phosphate in the cytoplasm. precorrin-6A reductase (EC 1.3.1.54), encoded by 767029.3.1225_16.peg.
- 2 S-Adenosyl-L-methionine + cobalt-dihydro-precorrin 6 → 2 S-Adenosyl-L-homocysteine + Carbon dioxide + cobalt-precorrin 8 + proton in the cytoplasm. precorrin-6Y C5,15-methyltransferase (decarboxylating) (EC 2.1.1.132), encoded by 767029.3.1219_22_18.peg.
- cobalt-precorrin 8 ⇌ Cobyrinate in the cytoplasm. precorrin-8X methylmutase (EC 5.4.1.2), encoded by 767029.3.1208_25.peg or 767029.3.377_25.peg.
- 2 ATP + Cobyrinate + 2 L-glutamine + Water → 2 ADP + Cob(II)yrinate a,c diamide + 2 L-glutamate + proton + Diphosphate in the cytoplasm. Cob(II)yrinate a,c-diamide synthase (glutamine-hydrolysing) (EC 6.3.1.-), encoded by 767029.3.1222_28.peg.
- 2 Cob(II)yrinate a,c diamide + Nicotinamide adenine dinucleotide - reduced → 2 Cob(I)yrinate a,c diamide + proton + Nicotinamide adenine dinucleotide in the cytoplasm. cob(II)yrinic acid a,c-diamide reductase (EC 1.16.8.1), encoded by 767029.3.peg.1221 or 767029.3.peg.1385 or 767029.3.peg.2900.
- ATP + Cob(I)yrinate a,c diamide + proton → Adenosyl cobyrinate diamide + triphosphate(5-) in the cytoplasm. cob(I)yrinic acid a,c-diamide adenosyltransferase (EC 2.5.1.17), encoded by 767029.3.1221_29.peg or 767029.3.1385_31.peg.
- Adenosyl cobyrinate diamide + 4 ATP + 4 L-glutamine + 4 Water → adenosyl-cobyric acid + 4 ADP + 4 L-glutamate + 4 proton + 4 hydrogenphosphate in the cytoplasm. adenosylcobyric acid synthase (glutamine-hydrolysing) (EC 6.3.5.10), encoded by 767029.3.1094.peg.
- adenosyl-cobyric acid + D-1-Aminopropan-2-ol O-phosphate + ATP → Adenosyl cobinamide phosphate + ADP + proton + hydrogenphosphate in the cytoplasm. adenosylcobinamide-phosphate synthase (EC 6.3.1.10), encoded by 767029.3.1093_33.peg.
- S-Adenosyl-L-methionine + Precorrin 3B → S-Adenosyl-L-homocysteine + 3 proton + Precorrin 4 in the cytoplasm. precorrin-3B C17-methyltransferase (EC 2.1.1.131), encoded by 767029.3.373_7_8.peg or 767029.3.373_7_8.peg.
- S-Adenosyl-L-methionine + Precorrin 4 → S-Adenosyl-L-homocysteine + proton + Precorrin 5 in the cytoplasm. precorrin-4 C11-methyltransferase (EC 2.1.1.133), encoded by 767029.3.374.peg.
- proton + Nicotinamide adenine dinucleotide phosphate - reduced + Precorrin 6A → Nicotinamide adenine dinucleotide phosphate + Precorrin 6B in the cytoplasm. precorrin-6A reductase (EC 1.3.1.54), encoded by 767029.3.1225_16.peg.
- 2 S-Adenosyl-L-methionine + Precorrin 6B → 2 S-Adenosyl-L-homocysteine + Carbon dioxide + 2 proton + Precorrin 8 in the cytoplasm. precorrin-6Y C5,15-methyltransferase (decarboxylating) (EC 2.1.1.132), encoded by 767029.3.1219_22_18.peg.
- proton + Precorrin 8 → Hydrogenobyrinate in the cytoplasm. precorrin-8X methylmutase (EC 5.4.1.2), encoded by 767029.3.1208_25.peg or 767029.3.377_25.peg.
- 2 ATP + 2 L-glutamine + Water + Hydrogenobyrinate → 2 ADP + 2 L-glutamate + proton + Hydrogenobyrinate a,c diamide + Diphosphate in the cytoplasm. Hydrogenobyrinate  <=> Hydrogenobyrinate a,c diamide (EC 6.3.5.9, 6.3.5.11), encoded by 767029.3.1222_28.peg.
- ATP + Co2+ + Water + Hydrogenobyrinate a,c diamide → ADP + Cob(II)yrinate a,c diamide + 3 proton + hydrogenphosphate in the cytoplasm. cobaltochelatase (EC 6.6.1.2), encoded by 767029.3.2833_48_47.peg or 767029.3.2833_48_47.peg or 767029.3.2834_48_47.peg or 767029.3.2834_48_47.peg.
- N1-(5-Phospho-alpha-D-ribosyl)-5,6-dimethylbenzimidazole + Water → hydrogenphosphate + N1-(alpha-D-ribosyl)-5,6-dimethylbenzimidazole in the cytoplasm. alpha-ribazole 5-phosphate phosphatase (EC 3.1.3.-), encoded by g.27741.CDS.672.

Subsystem: Vitamin B12 metabolism